Alpha-ribazole biosynthesis in Paraburkholderia fungorum

Class: Nucleoside biosynthesis. Proteins placed by automatic annotation (unreviewed entries).

Sub-pathway: alpha-ribazole from 5,6-dimethylbenzimidazole
Step 1 of 2: nicotinate-nucleotide--dimethylbenzimidazole phosphoribosyltransferase (EC 2.4.2.21). Genes: cobT (SAMN05443245_1016, A0A1H1A4J5)
  5,6-dimethylbenzimidazole + nicotinate beta-D-ribonucleotide = alpha-ribazole 5'-phosphate + nicotinate + H(+) [RHEA:11196]
